# Phosphotransferase system (PTS) - Escherichia coli BL21(DE3)
KEGG pathway ebe02060
Organism: Escherichia coli BL21(DE3) (Prokaryotes > Bacteria > Enterobacteria > Escherichia)
Genes are placed on KEGG's reference pathway by orthology. The organism may not use every step.
Class: Environmental Information Processing > Membrane transport

Interactions and regulation (reference wiring, genes placed by orthology)
- Key: -> activation, -| inhibition, => induced expression, =| repressed expression, --- binding, -+- dissociation, ..> indirect effect, -/- lost interaction, ... state change.
- ptsI -> ptsH (phosphorylation)
- ptsH -> the complex of crr + ptsG; nagE; the complex of malX + crr; bglF; the complex of ascF + crr; the complex of treB + crr; the complex of murP + crr; the complex of chbC + chbB + chbA; cmtB/cmtA/mtlA; mngA; the complex of manZ + manY + manX; the complex of agaV + agaE + agaW + agaF; the complex of agaB + agaF + agaD + agaC; the complex of srlE + srlB + srlA; the complex of gatB/sgcB + gatC/sgcC + gatA/sgcA; the complex of ulaA + ulaC + ulaB (phosphorylation)
- The complex of crr + ptsG is linked to D-Glucose 6-phosphate (relation type not given)
- The complex of manZ + manY + manX is linked to D-Mannose 6-phosphate (relation type not given)
- nagE is linked to N-Acetyl-D-glucosamine 6-phosphate (relation type not given)
- The complex of malX + crr is linked to Maltose 6'-phosphate/D-Glucose 6-phosphate (relation type not given)
- bglF is linked to Arbutin 6-phosphate/Salicin 6-phosphate (relation type not given)
- The complex of ascF + crr is linked to Arbutin 6-phosphate/Salicin 6-phosphate/6-Phospho-beta-D-glucosyl-(1,4)-D-glucose (relation type not given)
- The complex of agaB + agaF + agaD + agaC is linked to D-Galactosamine 6-phosphate (relation type not given)
- The complex of agaV + agaE + agaW + agaF is linked to N-Acetyl-D-galactosamine 6-phosphate (relation type not given)
- The complex of murP + crr is linked to N-Acetylmuramic acid 6-phosphate (relation type not given)
- The complex of treB + crr is linked to alpha,alpha'-Trehalose 6-phosphate (relation type not given)
- The complex of gatB/sgcB + gatC/sgcC + gatA/sgcA is linked to Galactitol 1-phosphate (relation type not given)
- The complex of srlE + srlB + srlA is linked to Sorbitol 6-phosphate (relation type not given)
- mngA is linked to 2-O-(6-Phospho-alpha-mannosyl)-D-glycerate (relation type not given)
- cmtB/cmtA/mtlA is linked to D-Mannitol 1-phosphate (relation type not given)
- The complex of ulaA + ulaC + ulaB is linked to L-Ascorbate 6-phosphate (relation type not given)
- The complex of chbC + chbB + chbA is linked to N,N'-Diacetylchitobiose 6'-phosphate/6-Phospho-beta-D-glucosyl-(1,4)-D-glucose (relation type not given)
- ptsI -> fruB/ptsH (phosphorylation)
- fruB/ptsH -> fruA (phosphorylation)
- D-Glucose is linked to the complex of crr + ptsG (relation type not given)
- D-Mannose is linked to the complex of manZ + manY + manX (relation type not given)
- fruK is linked to beta-D-Fructose 1,6-bisphosphate (relation type not given)
- N-Acetyl-D-glucosamine is linked to nagE (relation type not given)
- Maltose/D-Glucose is linked to the complex of malX + crr (relation type not given)
- ptsP -> npr (phosphorylation)
- npr -> ptsN (phosphorylation)
- Arbutin/Salicin is linked to bglF (relation type not given)
- Arbutin/Salicin/Cellobiose is linked to the complex of ascF + crr (relation type not given)
- N-Acetyl-D-galactosamine is linked to the complex of agaV + agaE + agaW + agaF (relation type not given)
- D-Galactosamine is linked to the complex of agaB + agaF + agaD + agaC (relation type not given)
- Nitrogen is linked to ptsN (relation type not given)
- alpha,alpha-Trehalose is linked to the complex of treB + crr (relation type not given)
- N-Acetylmuramate is linked to the complex of murP + crr (relation type not given)
- D-Sorbitol is linked to the complex of srlE + srlB + srlA (relation type not given)
- Galactitol is linked to the complex of gatB/sgcB + gatC/sgcC + gatA/sgcA (relation type not given)
- Mannitol is linked to cmtB/cmtA/mtlA (relation type not given)
- 2-O-(alpha-D-Mannosyl)-D-glycerate is linked to mngA (relation type not given)
- Ascorbate is linked to the complex of ulaA + ulaC + ulaB (relation type not given)
- Cellobiose/Chitobiose is linked to the complex of chbC + chbB + chbA (relation type not given)

Genes
- ptsI (B21_02277): PTS enzyme I, subunit of EIIAsc, EIIBgl, EIIChb, CmtAB mannitol PTS permease, enzyme II [glc], fructose PTS transporter, EIIABCFrv, EIIBCFrw, galactitol PTS permease, EIIBCGlv, 2-O-alpha-mannosyl-D-glycerate transporting phosphotransferase system, EIIBCMalX, mannose PTS permease, mannitol PTS permease, N-acetylglucosamine PTS permease, trehalose PTS permease, L-ascorbate transporting phosphotransferase system, EIISgc, N-acetylmuramic acid PTS permease, glucitol/sorbitol PTS permease and EIIAga [K08483; EC 2.7.3.9]
- ptsH (B21_02276): HPr, subunit of EIISgc, EIIBCFrw, L-ascorbate transporting phosphotransferase system, trehalose PTS permease, N-acetylglucosamine PTS permease, mannitol PTS permease, mannose PTS permease, EIIBCMalX, 2-O-alpha-mannosyl-D-glycerate transporting phosphotransferase system, EIIBCGlv, galactitol PTS permease, EIIABCFrv, fructose PTS transporter, enzyme II [glc], CmtAB mannitol PTS permease, EIIChb, EIIBgl, EIIAsc, N-acetylmuramic acid PTS permease, glucitol/sorbitol PTS permease and EIIAga [K02784]
- crr (B21_02278): crr, subunit of enzyme II [glc], trehalose PTS permease, EIIBCMalX and N-acetylmuramic acid PTS permease [K02777; EC 2.7.1.-]
- ptsG (B21_01105): ptsG, subunit of enzyme II [glc] [K02779; EC 2.7.1.199]
- nagE (B21_00627): nagE, subunit of N-acetylglucosamine PTS permease [K02804; EC 2.7.1.193]
- malX (B21_01580): malX, subunit of EIIBCMalX [K02791; EC 2.7.1.199, 2.7.1.208]
- bglF (B21_03550): bglF, subunit of EIIBgl [K02757; EC 2.7.1.-]
- ascF (B21_02530): ascF, subunit of EIIAsc [K02753; EC 2.7.1.-]
- glvB (B21_03509): glvB, subunit of EIIBCGlv [K02750; EC 2.7.1.208, 2.7.1.-]
- glvC (B21_03510): glvC [K02750; EC 2.7.1.208, 2.7.1.-]
- treB (B21_04072): treB, subunit of trehalose PTS permease [K02819; EC 2.7.1.201]
- murP (B21_02290): MurP, subunit of N-acetylmuramic acid PTS permease [K11192; EC 2.7.1.192]
- cmtB (B21_02727): CmtB, subunit of CmtAB mannitol PTS permease [K02798; EC 2.7.1.197]
- cmtA (B21_02726): cmtA, subunit of CmtAB mannitol PTS permease [K02800; EC 2.7.1.197]
- mtlA (B21_03405): mtlA, subunit of mannitol PTS permease [K02800; EC 2.7.1.197]
- mngA (B21_00679): mngA, subunit of 2-O-alpha-mannosyl-D-glycerate transporting phosphotransferase system [K11200; EC 2.7.1.195]
- chbA (B21_01693): chbA, subunit of EIIChb [K02759; EC 2.7.1.196, 2.7.1.205]
- chbB (B21_01695): chbB, subunit of EIIChb [K02760; EC 2.7.1.196, 2.7.1.205]
- chbC (B21_01694): chbC, subunit of EIIChb [K02761]
- manX (B21_01775): manX, subunit of mannose PTS permease [K02794; EC 2.7.1.191]
- manY (B21_01776): manY, subunit of mannose PTS permease [K02795]
- manZ (B21_01777): manZ, subunit of mannose PTS permease [K02796]
- agaF (B21_02952): N-acetyl-galactosamine/galactosamine PTS system enzyme IIA component [K02744; EC 2.7.1.-]
- agaV (B21_02949): PTS system, cytoplasmic, N-acetylgalactosamine-specific IIB component 2 (EIIB-AGA), subunit of N-acetyl-D-galactosamine PTS transporter [K02745; EC 2.7.1.-]
- agaW (B21_02950): N-acetylgalactosamine-specific PTS system enzyme IIC component [K02746]
- agaE (B21_02951): N-acetylgalactosamine-specific PTS system enzyme IID component [K02747]
- agaB (B21_02956): agaB, subunit of EIIAga [K10984; EC 2.7.1.-]
- agaC (B21_02957): agaC, subunit of EIIAga [K10985]
- agaD (B21_02958): AgaD, subunit of EIIAga [K10986]
- srlB (B21_02519): glucitol/sorbitol-specific enzyme IIA component of PTS, subunit of glucitol/sorbitol PTS permease [K02781; EC 2.7.1.198]
- srlE (B21_02518): glucitol/sorbitol-specific enzyme IIB component of PTS, subunit of glucitol/sorbitol PTS permease [K02782; EC 2.7.1.198]
- srlA (B21_02517): glucitol/sorbitol-specific enzyme IIC component of PTS, subunit of glucitol/sorbitol PTS permease [K02783]
- gatA (B21_01986): gatA, subunit of galactitol PTS permease [K02773; EC 2.7.1.200]
- sgcA (B21_04129): sgcA, subunit of EIISgc [K02773; EC 2.7.1.200]
- gatB (B21_01985): gatB, subunit of galactitol PTS permease [K02774; EC 2.7.1.200]
- sgcB (B21_04132): predicted enzyme IIB component of PTS, subunit of EIISgc [K02774; EC 2.7.1.200]
- gatC (B21_01984): gatC, subunit of galactitol PTS permease [K02775]
- sgcC (B21_04131): sgcC, subunit of EIISgc [K02775]
- ulaC (B21_04024): ulaC, subunit of L-ascorbate transporting phosphotransferase system [K02821; EC 2.7.1.194]
- ulaB (B21_04023): ulaB, subunit of L-ascorbate transporting phosphotransferase system [K02822; EC 2.7.1.194]
- ulaA (B21_04022): ulaA, subunit of L-ascorbate transporting phosphotransferase system [K03475]
- fruB (B21_02057): fruB, subunit of fructose PTS transporter [K11183; EC 2.7.1.202]
- fruA (B21_02055): fruA, subunit of fructose PTS transporter [K02770; EC 2.7.1.202]
- fruK (B21_02056): 1-phosphofructokinase monomer, subunit of 1-phosphofructokinase [K00882; EC 2.7.1.56]
- ptsP (B21_02638): PTS system, enzyme I, transcriptional regulator (with NPR and NTR proteins) [K08484; EC 2.7.3.9]
- npr (B21_03022): phosphocarrier protein HPr-like NPr, nitrogen related, exchanges phosphate with Enzyme I, Hpr [K08485]
- ptsN (B21_03020): phosphotransferase system enzyme IIA, regulates N metabolism [K02806; EC 2.7.1.-]
